L-isoleucine biosynthesis in Lacticaseibacillus paracasei ATCC 334

Class: Amino-acid biosynthesis. Proteins placed by automatic annotation (unreviewed entries).

Sub-pathway: L-isoleucine from 2-oxobutanoate
Step 4 of 4: branched-chain-amino-acid transaminase (EC 2.6.1.42). Genes: LSEI_2041 (Q036S6)
  L-leucine + 2-oxoglutarate = 4-methyl-2-oxopentanoate + L-glutamate [RHEA:18321]
  L-isoleucine + 2-oxoglutarate = (S)-3-methyl-2-oxopentanoate + L-glutamate [RHEA:24801]
  L-valine + 2-oxoglutarate = 3-methyl-2-oxobutanoate + L-glutamate [RHEA:24813]
